UDP-alpha-D-xylose biosynthesis in Coptis chinensis

Class: Nucleotide-sugar biosynthesis. Proteins placed by automatic annotation (unreviewed entries).

Other members. Genes: IFM89_008835 (A0A835HBK8), IFM89_023244 (A0A835HUW0), IFM89_021458 (A0A835IQC1), IFM89_023587 (A0A835LKA8), IFM89_029419 (A0A835M7I2)
